Ligand: NPPB
Organism: Callithrix jacchus

Receptors in cell-cell communication lists:
1. NPR1: listed by ConnectomeDB2025; inferred from the human pair; PMID 1309330, 39261724
2. NPR2: listed by ConnectomeDB2025; inferred from the human pair; PMID 2570358
3. NPR3: listed by ConnectomeDB2025; inferred from the human pair; PMID 11533490, 1309330, 7901875